Degradation of flavonoids - Tunturiibacter psychrotolerans
KEGG pathway tpsc00946
Organism: Tunturiibacter psychrotolerans (Prokaryotes > Bacteria > Acidobacteriota > Tunturiibacter)
The steps and any description are KEGG's general ones. This genome's genes are matched to them by orthology.
Only part of this genome's gene assignments is listed here.
Class: Metabolism > Biosynthesis of other secondary metabolites

Reactions
* Daidzin => Daidzein. Daidzin + H2O <=> Daidzein + beta-D-Glucose (R13051, EC 3.2.1.21). Catalysed by beta-glucosidase: bglX (RBB77_13170), RBB77_14200.
* Genistin => Genistein. Genistin + H2O <=> Genistein + beta-D-Glucose (R13052, EC 3.2.1.21). Catalysed by beta-glucosidase: bglX, RBB77_14200.
* Isoquercitrin => Quercetin. Isoquercitrin + H2O <=> Quercetin + beta-D-Glucose (R13065, EC 3.2.1.21). Catalysed by beta-glucosidase: bglX, RBB77_14200.
* Naringenin 7-O-beta-D-glucoside => Naringenin. Naringenin 7-O-beta-D-glucoside + H2O <=> Naringenin + beta-D-Glucose (R13081, EC 3.2.1.21). Catalysed by beta-glucosidase: bglX, RBB77_14200.
